Type III secretion system in Syntrophobotulus glycolicus DSM 8271

Genome GCF_000190635.1 (Clostridia); 7 of 37 orthologous groups present.

- FlgN, Flagellar biosynthesis/type III secretory pathway chaperone FlgN (COG3418): SGLY_RS02975 (WP_013623811.1, 159 aa)
- MltE, Lytic murein transglycosylase or regulatory protein (may contain LysM/invasin domain), includes type III secretion system proteins IagB/IpgF/YsaH (COG0741): SGLY_RS00705 (WP_013623382.1, 207 aa), SGLY_RS10775 (WP_013625319.1, 189 aa)
- SctL, Flagellar biosynthesis/Type III secretion system stator protein FliH/YscL/OrgB/HrpE, SctL family (COG1317): SGLY_RS03080 (WP_013623831.1, 268 aa)
- SctN, Flagellar biosynthesis/Type III secretion system ATPase FliI/YscN/InvC/EscN, SctN family (COG1157): SGLY_RS03085 (WP_013623832.1, 437 aa)
- SctQ, Flagellar biosynthesis/Type III secretion system protein FliN/YscQ/SpaO/HrcQ, SctQ family (COG1886): SGLY_RS03110 (WP_013623837.1, 373 aa)
- YlqH, Type III secretion system substrate exporter, FlhB-like (COG2257): SGLY_RS10435 (WP_242822946.1, 98 aa)
- YopM, Type III secretion system effector YopM, contains leucine-rich repeats (COG4886): SGLY_RS07410 (WP_013624654.1, 4339 aa)
Not found in this genome: LcrH (COG6021), LcrQ (COG6030), SctA (COG6009), SctB (COG6010), SctD (COG6011), SctE (COG5613), SctF (COG6012), SctG (COG3126), SctI (COG6013), SctJ (COG4669), SctK (COG6014), SctO (COG6015), SctP (COG6016), SctR (COG4790), SctS (COG4794), SctT (COG4791), SctU (COG4792), SctV (COG4789), SctW (COG6017), SycN (COG6023), TyeA (COG6024), YopE (COG6025), YopH (COG5599), YopP (COG6026), YopR (COG6028), YopT (COG6029), YscB (COG6020), YscE (COG6019), YscG (COG6018), YscX (COG6022)
